Pathway: Porphyrin metabolism - Leptidea sinapis (Wood White)
KEGG pathway lsin00860
Organism: Leptidea sinapis (Wood White) (Eukaryotes > Animals > Insects > Lepidoptera)
The steps and any description are KEGG's general ones. This genome's genes are matched to them by orthology.
Class: Metabolism > Metabolism of cofactors and vitamins

[Heme biosynthesis, animals and fungi, glycine => heme (module M00868, complete in this genome)]
1) Glycine => 5-Aminolevulinate. Succinyl-CoA + Glycine <=> 5-Aminolevulinate + CoA + CO2 (R00830, EC 2.3.1.37). Catalysed by 5-aminolevulinate synthase: Alas (126975722).
2) 5-Aminolevulinate => Porphobilinogen. 2 5-Aminolevulinate <=> Porphobilinogen + 2 H2O (R00036, EC 4.2.1.24). Catalysed by porphobilinogen synthase: 126964547.
3) Porphobilinogen => Hydroxymethylbilane. 4 Porphobilinogen + H2O <=> Hydroxymethylbilane + 4 Ammonia (R00084, EC 2.5.1.61). Catalysed by hydroxymethylbilane synthase: l(3)02640 (126976115).
4) Hydroxymethylbilane => Uroporphyrinogen III. Hydroxymethylbilane <=> Uroporphyrinogen III + H2O (R03165, EC 4.2.1.75). Catalysed by uroporphyrinogen-III synthase: Uros1 (126977901).
5) Uroporphyrinogen III => Coproporphyrinogen III. Uroporphyrinogen III <=> Coproporphyrinogen III + 4 CO2 (R03197, EC 4.1.1.37). Catalysed by uroporphyrinogen decarboxylase: Urod (126969775).
6) Coproporphyrinogen III => Protoporphyrinogen IX. Coproporphyrinogen III + Oxygen <=> Protoporphyrinogen IX + 2 CO2 + 2 H2O (R03220, EC 1.3.3.3). Catalysed by coproporphyrinogen III oxidase: Coprox (126974954).
7) Protoporphyrinogen IX => Protoporphyrin. Protoporphyrinogen IX + 3 Oxygen <=> Protoporphyrin + 3 Hydrogen peroxide (R03222, EC 1.3.3.4). Catalysed by protoporphyrinogen/coproporphyrinogen III oxidase: Ppox (126976690).
8) Protoporphyrin => Heme. Protoporphyrin + Fe2+ <=> Heme + 2 H+ (R00310, EC 4.98.1.1). Catalysed by protoporphyrin/coproporphyrin ferrochelatase: FeCH (126973519).

[Heme biosynthesis, bacteria, glutamyl-tRNA => coproporphyrin III => heme (module M00926, partly present)]
1) L-Glutamyl-tRNA(Glu) => (S)-4-Amino-5-oxopentanoate. Reaction R04109. No gene is listed for this step.
2) (S)-4-Amino-5-oxopentanoate => 5-Aminolevulinate. Reaction R02272. No gene is listed for this step.
3) 5-Aminolevulinate => Porphobilinogen. Reaction R00036 (126964547), as in step 2 of module M00868.
4) Porphobilinogen => Hydroxymethylbilane. Reaction R00084 (l(3)02640), as in step 3 of module M00868.
5) Hydroxymethylbilane => Uroporphyrinogen III. Reaction R03165 (Uros1), as in step 4 of module M00868.
6) Uroporphyrinogen III => Coproporphyrinogen III. Reaction R03197 (Urod), as in step 5 of module M00868.
7) Coproporphyrinogen III => Coproporphyrin III. Coproporphyrinogen III + 3 Oxygen <=> Coproporphyrin III + 3 Hydrogen peroxide (R04178, EC 1.3.3.15). Catalysed by protoporphyrinogen/coproporphyrinogen III oxidase: Ppox.
8) Coproporphyrin III => Fe-coproporphyrin III. Fe-coproporphyrin III + 2 H+ <=> Coproporphyrin III + Fe2+ (R11329, EC 4.99.1.9). Catalysed by protoporphyrin/coproporphyrin ferrochelatase: FeCH.
9) Fe-coproporphyrin III => Heme. Reaction R11522. No gene is listed for this step.

[Further reactions]
L-Glutamate => L-Glutamyl-tRNA(Glu). tRNA(Glu) + L-Glutamate + ATP <=> L-Glutamyl-tRNA(Glu) + Diphosphate + AMP (R05578, EC 6.1.1.17). Catalysed by glutamyl-tRNA synthetase: GluRS-m (126979422); bifunctional glutamyl/prolyl-tRNA synthetase: GluProRS (126966126).
Uroporphyrinogen I => Coproporphyrinogen I. Uroporphyrinogen I <=> Coproporphyrinogen I + 4 CO2 (R04972, EC 4.1.1.37). Catalysed by uroporphyrinogen decarboxylase: Urod.
Heme <=> Biliverdin + Fe2+. Heme + 3 [Reduced NADPH---hemoprotein reductase] + 3 Oxygen <=> Biliverdin + CO + Fe2+ + 3 [Oxidized NADPH---hemoprotein reductase] + 3 H2O (R00311, EC 1.14.14.18). Catalysed by heme oxygenase 2: Ho (126967874).
Fe2+ => Fe3+. Oxygen + 4 Fe2+ + 4 H+ <=> 4 Fe3+ + 2 H2O (R00078, EC 1.16.3.1). Catalysed by ferritin heavy chain: Fer1HCH (126973281); frataxin: fh (126967130).
Biliverdin => Bilirubin. Bilirubin + NAD+ <=> Biliverdin + NADH + H+ (R02391, EC 1.3.1.24). Catalysed by biliverdin reductase / flavin reductase: 126964809.
Bilirubin => Bilirubin beta-diglucuronide. 2 UDP-glucuronate + Bilirubin <=> 2 UDP + Bilirubin beta-diglucuronide (R02389, EC 2.4.1.17). Catalysed by glucuronosyltransferase: 126966267, UGT47A1 (126967447), 126967982, 126967986, 126967988, 126968127, Ugt2 (126972539), 126973320, 126973390, 126973391, 126973408, 126973565, 126973881, UGT44A1 (126974090), 126974091, 126974092, UGT42A1 (126974093), 126974094, 126975449, 126975612, 126975618, 126976366, 126976367, 126977393, 126977394, 126977837, 126978685, 126978692, 126978699, 126978705, 126978711, 126978725, 126978739, 126978749, 126978782, 126978791, 126978799, 126978830, 126978916, 126979013, 126979349, 126979350.
Bilirubin beta-diglucuronide => D-Urobilinogen. Bilirubin beta-diglucuronide + 2 H2O + 3 Reduced acceptor <=> D-Urobilinogen + 2 D-Glucuronate + 3 Acceptor (R04979, EC 3.2.1.31). Catalysed by beta-glucuronidase: 126975938.
Biliverdin => Bilirubin. Bilirubin + NADP+ <=> Biliverdin + NADPH + H+ (R02393, EC 1.3.1.24). Catalysed by biliverdin reductase / flavin reductase: 126964809.
Heme => Cytochrome c. Cytochrome c <=> Apocytochrome c + Heme (R02480, EC 4.4.1.17). Catalysed by cytochrome c heme-lyase: Cchl (126969801).
Heme => Heme O. Heme + H2O + trans,trans-Farnesyl diphosphate <=> Heme O + Diphosphate (R07411, EC 2.5.1.141). Catalysed by heme o synthase: Cox10 (126966335).
Heme O => Heme A. Heme O + H2O + 2 Acceptor <=> Heme A + 2 Reduced acceptor (R07412, EC 1.17.99.9). Catalysed by heme a synthase: 126974457.

[Modules complete in this genome]
Heme biosynthesis, animals and fungi, glycine => heme (M00868)
